EMBL GEMs Symbiobacterium thermophilum IAM 14863 IAM14863: Glycolysis / Gluconeogenesis
Organism: Symbiobacterium thermophilum IAM 14863 IAM14863
20 reactions and 23 genes.
The model file names no subsystems; reactions are grouped by the subsystem or pathway that their identifiers have in BiGG, VMH, KEGG or MetaCyc, so a group may be only a fragment of its pathway.

reaction | equation | compartment | EC | gene rule | PMID
Enolase | D-Glycerate 2-phosphate <-> H2O + Phosphoenolpyruvate | cytosol | 4.2.1.11 | WP_011194384.1 | -
Pyruvate kinase | ADP + H+ + Phosphoenolpyruvate -> ATP + Pyruvate | cytosol | 2.7.1.40 | WP_011194971.1 or WP_011195092.1 | -
Pyruvate dehydrogenase | CoA + NAD+ + Pyruvate -> Acetyl-CoA + CO2 + NADH | cytosol | 2.3.1.12 | (WP_011194546.1 and WP_011194547.1 and WP_043713075.1) or (WP_011194545.1 and WP_011194546.1 and WP_011194547.1 and WP_043713075.1) | -
Pyruvate-ferredoxin oxidoreductase | CoA + Pyruvate + 2 Oxidized ferredoxin -> Acetyl-CoA + CO2 + H+ + 2 Reduced ferredoxin | cytosol | 1.2.7.1, 1.2.7.11 | WP_011197280.1 | -
Glucose 6 phosphate isomerase | Beta D glucose 6 phosphate <-> D-Fructose 6-phosphate | cytosol | 5.3.1.9 | - | -
Fructose 6-phosphate aldolase | D-Fructose 6-phosphate <-> Dihydroxyacetone + Glyceraldehyde 3-phosphate | cytosol | 4.1.2 | - | -
Fructose-bisphosphate aldolase | D-Fructose 1,6-bisphosphate <-> Dihydroxyacetone phosphate + Glyceraldehyde 3-phosphate | cytosol | 4.1.2.13 | WP_011195376.1 or WP_011196805.1 | -
Triose-phosphate isomerase | Dihydroxyacetone phosphate <-> Glyceraldehyde 3-phosphate | cytosol | 5.3.1.1 | WP_011194377.1 or WP_011194379.1 | -
Glyceraldehyde-3-phosphate dehydrogenase | Glyceraldehyde 3-phosphate + NAD+ + Phosphate <-> 3-Phospho-D-glyceroyl phosphate + H+ + NADH | cytosol | 1.2.1.59 | WP_011195774.1 | -
Glyceraldehyde-3-phosphate dehydrogenase (NAD(P)+) (phosphorylating) | 3-Phospho-D-glyceroyl phosphate + H+ + NADPH -> Glyceraldehyde 3-phosphate + NADP+ + Phosphate | cytosol | 1.2.1.59 | WP_011196289.1 | -
Phosphoglycerate kinase | 3-Phospho-D-glycerate + ATP <-> 3-Phospho-D-glyceroyl phosphate + ADP | cytosol | 2.7.2.3 | WP_011194377.1 | -
Phosphofructokinase | ATP + D-Fructose 6-phosphate -> ADP + D-Fructose 1,6-bisphosphate + H+ | cytosol | 2.7.1.11 | WP_043714912.1 | -
Fructose-bisphosphatase | D-Fructose 1,6-bisphosphate + H2O -> D-Fructose 6-phosphate + Phosphate | cytosol | 3.1.3.11 | WP_011194202.1 | -
Glucose-6-phosphate isomerase | D-Glucose 6-phosphate <-> D-Fructose 6-phosphate | cytosol | 5.3.1.9 | WP_011195140.1 | -
Glycine-cleavage complex | NAD+ + Dihydrolipolprotein -> H+ + NADH + Lipoylprotein | cytosol | 1.8.1.4 | WP_043713075.1 | -
Hexokinase (D-glucose:ATP) | ATP + D-Glucose -> ADP + D-Glucose 6-phosphate + H+ | cytosol | 2.7.1.2 | WP_011194735.1 or WP_050742183.1 | -
Phosphoglycerate mutase | D-Glycerate 2-phosphate <-> 3-Phospho-D-glycerate | cytosol | 5.4.2.12 | WP_011194383.1 or WP_011195449.1 | -
Glycogen phosphorylase | Glycogen + Phosphate -> D-Glucose 1-phosphate | cytosol | - | - | -
Glucose-1-phosphate adenylyltransferase | ATP + D-Glucose 1-phosphate + H+ -> ADPglucose + Diphosphate | cytosol | 2.7.7.27 | WP_043714159.1 | -
Glycogen synthase (ADPGlc) | ADPglucose -> ADP + Glycogen + H+ | cytosol | 2.4.1.21 | WP_011195753.1 | -